Organism: Dyella psychrodurans. Proteins placed by automatic annotation (unreviewed entries).

Member: UDP-N-acetylglucosamine diphosphorylase (EC 2.7.7.23); glucosamine-1-phosphate N-acetyltransferase (EC 2.3.1.157). Genes: glmU (DWU99_09965, A0A370X6M2)
  N-acetyl-alpha-D-glucosamine 1-phosphate + UTP + H(+) = UDP-N-acetyl-alpha-D-glucosamine + diphosphate [RHEA:13509]
  alpha-D-glucosamine 1-phosphate + acetyl-CoA = N-acetyl-alpha-D-glucosamine 1-phosphate + CoA + H(+) [RHEA:13725]
Member: UDP-3-O-(3-hydroxymyristoyl)glucosamine N-acyltransferase (EC 2.3.1.191). Genes: lpxD (DWU99_06085, A0A370XEX0)
  a UDP-3-O-[(3R)-3-hydroxyacyl]-alpha-D-glucosamine + a (3R)-hydroxyacyl-[ACP] = a UDP-2-N,3-O-bis[(3R)-3-hydroxyacyl]-alpha-D-glucosamine + holo-[ACP] + H(+) [RHEA:53836]
Member: lipid-A-disaccharide synthase (EC 2.4.1.182). Genes: lpxB (DWU99_06100, A0A370XEE1)
  a lipid X + a UDP-2-N,3-O-bis[(3R)-3-hydroxyacyl]-alpha-D-glucosamine = a lipid A disaccharide + UDP + H(+) [RHEA:67828]

Pathway: LPS lipid A biosynthesis (bacterial outer membrane biogenesis) in Dyella psychrodurans.
